AGORA2 Gracilibacillus timonensis CSUR P2481: Butanoate metabolism
Organism: Gracilibacillus timonensis CSUR P2481
3 reactions and 2 genes.
Reactions are grouped by the subsystem they have in other AGORA2 strains.

1. acyl-CoA dehydrogenase (butanoyl-CoA), EC 1.3.3.6, 1.3.8.1, 1.3.8.7
   Butanoyl-CoA + Flavin adenine dinucleotide oxidized ⇌ crotonoyl-CoA(4-) + Flavin adenine dinucleotide reduced  (cytoplasm)
   Genes: BN6556_RS13735

2. glutaryl-CoA dehydrogenase, EC 1.3.8.6
   Flavin adenine dinucleotide oxidized + glutaryl-CoA(5-) + proton → crotonoyl-CoA(4-) + Carbon dioxide + Flavin adenine dinucleotide reduced  (cytoplasm)
   Genes: BN6556_RS13735

3. (S,S)-Butane-2,3-diol:NAD+ oxidoreductase, EC 1.1.1.76
   (S,S)-2,3-Butanediol + Nicotinamide adenine dinucleotide ⇌ (S)-Acetoin + proton + Nicotinamide adenine dinucleotide - reduced  (cytoplasm)
   Genes: BN6556_RS02705

Genes: BN6556_RS13735, BN6556_RS02705